Pathway: Thiamine metabolism - Nocardioides mesophilus
KEGG pathway nmes00730
Organism: Nocardioides mesophilus (Prokaryotes > Bacteria > Actinomycetota > Nocardioides)
Genes are placed on KEGG's reference pathway by orthology. The organism may not use every step.
Class: Metabolism > Metabolism of cofactors and vitamins

[Reactions]
  Thiamin monophosphate => Thiamin diphosphate. ATP + Thiamin monophosphate <=> ADP + Thiamin diphosphate (R00617, EC 2.7.4.16). Catalysed by thiamine-monophosphate kinase: H9L09_16540.
  Thiamin monophosphate => Thiamine. Thiamin monophosphate + H2O <=> Thiamine + Orthophosphate (R02135, EC 3.1.3.100). Catalysed by ribosome biogenesis GTPase / thiamine phosphate phosphatase: rsgA (H9L09_15545), rsgA (H9L09_18650).
  Thiamin diphosphate => Thiamin monophosphate. Thiamin diphosphate + H2O <=> Thiamin monophosphate + Orthophosphate (R00615, EC 3.6.1.-). Catalysed by ribosome biogenesis GTPase / thiamine phosphate phosphatase: rsgA.
  Thiamin diphosphate => Thiamin triphosphate. Thiamin diphosphate + ADP <=> Thiamin triphosphate + AMP (R11319, EC 2.7.4.3). Catalysed by adenylate kinase: H9L09_12430.
  D-Glyceraldehyde 3-phosphate + Pyruvate => 1-Deoxy-D-xylulose 5-phosphate. Pyruvate + D-Glyceraldehyde 3-phosphate <=> 1-Deoxy-D-xylulose 5-phosphate + CO2 (R05636, EC 2.2.1.7). Catalysed by 1-deoxy-D-xylulose-5-phosphate synthase: H9L09_00010.
  [Enzyme]-cysteine + L-Cysteine => [Enzyme]-S-sulfanylcysteine. [Enzyme]-cysteine + L-Cysteine <=> [Enzyme]-S-sulfanylcysteine + L-Alanine (R07460, EC 2.8.1.7). Catalysed by cysteine desulfurase: H9L09_01460, H9L09_16120.
